Pyrimidine metabolism in unclassified Olsenella (metagenomic species pangenome msp_1401c)
Subsystem of Gut microbiome atlas model msp_1401c, a genome-scale metabolic model of unclassified Olsenella (metagenomic species pangenome msp_1401c). It holds 19 reactions.
The model file names no subsystems; reactions are grouped by the subsystem or pathway that their identifiers have in BiGG, VMH, KEGG or MetaCyc, so a group may be only a fragment of its pathway.

reaction | equation | compartment | EC | gene rule | PMID
rxn00362: Cytidine-5'-monophosphate phosphoribo(deoxyribo)hydrolase | H2O + CMP ⇌ ribose-5-phosphate + Cytosine | cytosol | 3.2.2.10 | - | -
rxn00364: ATP:CMP phosphotransferase | ATP + CMP ⇌ ADP + CDP | cytosol | 2.7.4.14 | - | -
rxn00414: Carbon-dioxide:L-glutamine amido-ligase (ADP-forming, | H2O + 2 ATP + L-Glutamine + H2CO3 → 2 ADP + Phosphate + L-Glutamate + H+ + Carbamoylphosphate | cytosol | 6.3.5.5 | - | -
rxn01362: Orotidine-5'-phosphate:pyrophosphate phosphoribosyltransferase | PRPP + Orotate → PPi + Orotidylic acid | cytosol | 2.4.2.10 | - | -
rxn00710: Orotidine-5'-phosphate carboxy-lyase | H+ + Orotidylic acid ⇌ CO2 + UMP | cytosol | 4.1.1.23 | - | -
rxn00119: ATP:nucleoside-phosphate phosphotransferase | ATP + UMP ⇌ ADP + UDP | cytosol | 2.7.4.4, 2.7.4.14, 2.7.4.22, 2.7.4.- | - | -
rxn01465: (S)-Dihydroorotate amidohydrolase | H2O + S-Dihydroorotate ⇌ H+ + N-Carbamoyl-L-aspartate | cytosol | 3.5.2.3 | - | -
rxn01513: ATP:dTMP phosphotransferase | ATP + dTMP ⇌ ADP + dTDP | cytosol | 2.7.4.12, 2.7.4.9 | - | -
rxn05289: TRDR | NADP + trdrd → NADPH + H+ + trdox | cytosol | 1.6.4.5, 1.8.1.9 | - | -
rxn06075: 2'-Deoxyuridine 5'-diphosphate:oxidized-thioredoxin | UDP + trdrd → H2O + dUDP + trdox | cytosol | 1.17.4.1 | - | -
rxn00407: CTP aminohydrolase | H2O + CTP + H+ → NH3 + UTP | cytosol | 3.5.4.13 | - | -
rxn00410: UTP:ammonia ligase(ADP-forming) | ATP + NH3 + UTP ⇌ ADP + Phosphate + CTP + 2 H+ | cytosol | 6.3.4.2 | - | -
rxn00412: UTP:ammonia ligase(ADP-forming) | H2O + ATP + L-Glutamine + UTP → ADP + Phosphate + L-Glutamate + CTP + 2 H+ | cytosol | 6.3.4.2 | - | -
rxn05236: Ribonucleotide reductase: UTP | UTP + trdrd → H2O + dUTP + trdox | cytosol | 1.17.4.2 | - | -
rxn01519: dUTP nucleotidohydrolase | H2O + dUTP → PPi + dUMP | cytosol | 3.6.1.19, 3.6.1.23 | - | -
rxn01521: 5'-nucleotidase (dUMP) | H2O + dUMP → Phosphate + H+ + Deoxyuridine | cytosol | 3.1.3.5, 3.1.3.5 | - | -
rxn01518: ATP:deoxyuridine 5'-phosphotransferase | ATP + Deoxyuridine → ADP + dUMP | cytosol | 2.7.1.21 | - | -
rxn01799: deoxyuridine:orthophosphate 2-deoxy-D-ribosyltransferase | Phosphate + H+ + Deoxyuridine ⇌ Uracil + deoxyribose-1-phosphate | cytosol | 2.4.2.1, 2.4.2.4, 2.4.2.23, 2.4.2.2 | - | -
rxn00711: UMP:pyrophosphate phosphoribosyltransferase | Uracil + PRPP → PPi + UMP | cytosol | 2.4.2.9 | - | -